Pathway: Basal transcription factors - Caenorhabditis elegans (nematode)
KEGG pathway cel03022
Organism: Caenorhabditis elegans (nematode) (Eukaryotes > Animals > other Ecdysozoa > Nematodes)
Genes are placed on KEGG's reference pathway by orthology. The organism may not use every step.
Class: Genetic Information Processing > Transcription

Genes:
  B0336.13 (CELE_B0336.13): Transcription initiation factor IIA small chain homolog [K03123]
  gtf-2F1 (CELE_C01F1.1): Transcription initiation factor IIF subunit alpha [K03138]
  taf-3 (CELE_C11G6.1): PHD-type domain-containing protein [K14650]
  taf-13 (CELE_C14A4.10): Transcription initiation factor TFIID subunit 13 [K03127]
  fust-1 (CELE_C27H5.3): RNA-binding protein FUS [K14651]
  taf-5 (CELE_F30F8.8): Transcription initiation factor TFIID subunit 5 [K03130]
  tlf-1 (CELE_F39H11.2): TATA box-binding protein-like 1 [K03120]
  taf-11.3 (CELE_F43D9.5): TAFII28-like protein domain-containing protein [K03135]
  taf-11.1 (CELE_F48D6.1): TAFII28-like protein domain-containing protein [K03135]
  mnat-1 (CELE_F53G2.7): CDK-activating kinase assembly factor MAT1 [K10842]
  gtf-2E2 (CELE_F54D5.11): Transcription initiation factor IIE subunit beta [K03137]
  taf-7.1 (CELE_F54F7.1): TAFII55 protein conserved region domain-containing protein [K03132]
  taf-10 (CELE_K03B4.3): Transcription initiation factor TFIID subunit 10 [K03134]
  taf-11.2 (CELE_K10D3.3): TAFII28-like protein domain-containing protein [K03135]
  pqn-51 (CELE_K11D12.2): Prion-like-(Q/N-rich)-domain-bearing protein [K03122]
  gtf-2H1 (CELE_R02D3.3): BSD domain-containing protein [K03141]
  taf-4 (CELE_R119.6): Transcription initiation factor TFIID subunit 4 [K03129]
  taf-9 (CELE_T12D8.7): Transcription initiation factor TFIID subunit 9 [K03133]
  gtf-2H2C (CELE_T16H12.4): General transcription factor IIH subunit 2 [K03142]
  tbp-1 (CELE_T20B12.2): TATA-box-binding protein [K03120]
  ttb-1 (CELE_W03F9.5): Transcription initiation factor IIB [K03124]
  taf-1 (CELE_W04A8.7): Transcription initiation factor TFIID subunit 1 [K03125; EC 2.3.1.48, 2.7.11.1]
  taf-6.1 (CELE_W09B6.2): TATA box binding protein associated factor (TAF) histone-like fold domain-containing protein [K03131]
  gtf-2A2 (CELE_Y111B2A.13): Transcription initiation factor IIA subunit 2 [K03123]
  taf-7.2 (CELE_Y111B2A.16): TAFII55 protein conserved region domain-containing protein [K03132]
  taf-2 (CELE_Y37E11B.4): Transcription initiation factor TFIID subunit 2 [K03128]
  gtf-2F2 (CELE_Y39B6A.36): General transcription factor IIF subunit 2 [K03139; EC 5.6.2.-]
  cdk-7 (CELE_Y39G10AL.3): Cyclin-dependent kinase 7 [K02202; EC 2.7.11.22, 2.7.11.23]
  cyh-1 (CELE_Y49F6B.1): Cyclin-H [K06634]
  xpd-1 (CELE_Y50D7A.2): General transcription and DNA repair factor IIH helicase subunit XPD [K10844; EC 5.6.2.3]
  gtf-2H5 (CELE_Y55B1AL.2): General transcription and DNA repair factor IIH subunit TFB5 [K10845]
  xpb-1 (CELE_Y66D12A.15): General transcription and DNA repair factor IIH helicase subunit XPB [K10843; EC 5.6.2.4]
  gtf-2H4 (CELE_Y73F8A.24): General transcription factor IIH subunit 4 [K03144]
  gtf-2H3 (CELE_ZK1128.4): General transcription factor IIH subunit 3 [K03143]
  taf-8 (CELE_ZK1320.12): Transcription initiation factor TFIID subunit 8 [K14649]
  gtf-2E1 (CELE_ZK550.4): HTH TFE/IIEalpha-type domain-containing protein [K03136]
